A KEGG organism pathway
Organism: Yoonia algicola (Prokaryotes > Bacteria > Alphaproteobacteria > Yoonia)
Genes are placed on KEGG's reference pathway by orthology. The organism may not use every step.
Only part of this genome's gene assignments is listed here.

Reaction sequence 1
Step 1: beta-D-Glucose 6-phosphate => D-Glucono-1,5-lactone 6-phosphate. beta-D-Glucose 6-phosphate + NADP+ <=> D-Glucono-1,5-lactone 6-phosphate + NADPH + H+ (R02736, EC 1.1.1.363, 1.1.1.49). Catalysed by glucose-6-phosphate 1-dehydrogenase: zwf (AABB28_03860). Alternatively: beta-D-Glucose 6-phosphate + NAD+ <=> D-Glucono-1,5-lactone 6-phosphate + NADH + H+ (R10907, EC 1.1.1.363). Catalysed by glucose-6-phosphate 1-dehydrogenase: zwf.
Step 2: D-Glucono-1,5-lactone 6-phosphate => 6-Phospho-D-gluconate. D-Glucono-1,5-lactone 6-phosphate + H2O <=> 6-Phospho-D-gluconate (R02035, EC 3.1.1.31). Catalysed by 6-phosphogluconolactonase: pgl (AABB28_03865).
Step 3: 6-Phospho-D-gluconate => D-Ribulose 5-phosphate. 6-Phospho-D-gluconate + NADP+ <=> D-Ribulose 5-phosphate + CO2 + NADPH + H+ (R01528, EC 1.1.1.44). Catalysed by 6-phosphogluconate dehydrogenase: gndA (AABB28_05310). Alternatively: 6-Phospho-D-gluconate + NAD+ <=> D-Ribulose 5-phosphate + CO2 + NADH + H+ (R10221, EC 1.1.1.343). Catalysed by 6-phosphogluconate dehydrogenase: gndA.
Step 4: D-Ribulose 5-phosphate <=> D-Xylulose 5-phosphate (R01529, EC 5.1.3.1). Catalysed by ribulose-phosphate 3-epimerase: rpe (AABB28_17225).
Step 5: From the product of step 3: D-Ribulose 5-phosphate <=> D-Ribose 5-phosphate. D-Ribose 5-phosphate <=> D-Ribulose 5-phosphate (R01056, EC 5.3.1.6). Catalysed by ribose 5-phosphate isomerase A: rpiA (AABB28_08100); ribose 5-phosphate isomerase B: rpiB (AABB28_15460).
Step 6: D-Ribose 5-phosphate + D-Xylulose 5-phosphate <=> Sedoheptulose 7-phosphate + D-Glyceraldehyde 3-phosphate. Sedoheptulose 7-phosphate + D-Glyceraldehyde 3-phosphate <=> D-Ribose 5-phosphate + D-Xylulose 5-phosphate (R01641, EC 2.2.1.1). Catalysed by transketolase: tkt (AABB28_03500).
Step 7: Sedoheptulose 7-phosphate + D-Glyceraldehyde 3-phosphate <=> D-Erythrose 4-phosphate + D-Fructose 6-phosphate (R08575, EC 2.2.1.2). Catalysed by transaldolase: fsa (AABB28_00745).
Step 8: D-Erythrose 4-phosphate + D-Xylulose 5-phosphate <=> D-Fructose 6-phosphate + D-Glyceraldehyde 3-phosphate. D-Fructose 6-phosphate + D-Glyceraldehyde 3-phosphate <=> D-Erythrose 4-phosphate + D-Xylulose 5-phosphate (R01067, EC 2.2.1.1). Catalysed by transketolase: tkt.
Step 9: D-Fructose 6-phosphate <=> alpha-D-Glucose 6-phosphate. alpha-D-Glucose 6-phosphate <=> D-Fructose 6-phosphate (R13199, EC 5.3.1.9). Catalysed by glucose-6-phosphate isomerase: pgi (AABB28_03870).
Step 10: alpha-D-Glucose 6-phosphate <=> beta-D-Glucose 6-phosphate (R02739, EC 5.3.1.9). Catalysed by glucose-6-phosphate isomerase: pgi.

Reaction sequence 2
Step 1: beta-D-Glucose 6-phosphate => D-Glucono-1,5-lactone 6-phosphate. Reaction R02736 (zwf), as in step 1 of reaction sequence 1.
Step 2: D-Glucono-1,5-lactone 6-phosphate => 6-Phospho-D-gluconate. Reaction R02035 (pgl), as in step 2 of reaction sequence 1.
Step 3: 6-Phospho-D-gluconate => 2-Dehydro-3-deoxy-6-phospho-D-gluconate. 6-Phospho-D-gluconate <=> 2-Dehydro-3-deoxy-6-phospho-D-gluconate + H2O (R02036, EC 4.2.1.12). Catalysed by phosphogluconate dehydratase: edd (AABB28_06300).
Step 4: 2-Dehydro-3-deoxy-6-phospho-D-gluconate <=> D-Glyceraldehyde 3-phosphate + Pyruvate (R05605, EC 4.1.2.14). Catalysed by 2-dehydro-3-deoxyphosphogluconate aldolase / (4S)-4-hydroxy-2-oxoglutarate aldolase: eda (AABB28_06305).

Further reactions
  D-Ribose 5-phosphate <=> 5-Phospho-alpha-D-ribose 1-diphosphate. ATP + D-Ribose 5-phosphate <=> AMP + 5-Phospho-alpha-D-ribose 1-diphosphate (R01049, EC 2.7.6.1). Catalysed by ribose-phosphate pyrophosphokinase: AABB28_15300.
  D-Fructose 1,6-bisphosphate => D-Fructose 6-phosphate. D-Fructose 1,6-bisphosphate + H2O <=> D-Fructose 6-phosphate + Orthophosphate (R00762, EC 3.1.3.11). Catalysed by fructose-1,6-bisphosphatase II / sedoheptulose-1,7-bisphosphatase: glpX (AABB28_09220).
  alpha-D-Glucose 6-phosphate <=> beta-D-Fructose 6-phosphate (R02740, EC 5.3.1.9). Catalysed by glucose-6-phosphate isomerase: pgi.
  alpha-D-Ribose 1-phosphate <=> D-Ribose 5-phosphate (R01057, EC 5.4.2.7). Catalysed by phosphopentomutase: AABB28_01840.
  2-Deoxy-D-ribose 1-phosphate <=> 2-Deoxy-D-ribose 5-phosphate (R02749, EC 5.4.2.7). Catalysed by phosphopentomutase: AABB28_01840.
  2-Deoxy-D-ribose 5-phosphate <=> D-Glyceraldehyde 3-phosphate. 2-Deoxy-D-ribose 5-phosphate <=> D-Glyceraldehyde 3-phosphate + Acetaldehyde (R01066, EC 4.1.2.4). Catalysed by deoxyribose-phosphate aldolase: deoC (AABB28_17215).
  D-Ribose 1,5-bisphosphate => 5-Phospho-alpha-D-ribose 1-diphosphate. D-Ribose 1,5-bisphosphate + ATP <=> 5-Phospho-alpha-D-ribose 1-diphosphate + ADP (R06836, EC 2.7.4.23). Catalysed by ribose 1,5-bisphosphokinase: phnN (AABB28_00595).

Name of this pathway: Pentose phosphate pathway - Yoonia algicola
KEGG pathway yag00030
Class: Metabolism > Carbohydrate metabolism

Modules complete in this genome
  Pentose phosphate pathway (Pentose phosphate cycle) (M00004)
  PRPP biosynthesis, ribose-5P => PRPP (M00005)
  Pentose phosphate pathway, oxidative phase, glucose-6P => ribulose-5P (M00006)
  Pentose phosphate pathway, non-oxidative phase, fructose-6P => ribose-5P (M00007)
  Entner-Doudoroff pathway, glucose-6P => glyceraldehyde-3P + pyruvate (M00008)
